Thiamine metabolism - Staphylococcus schweitzeri
KEGG pathway ssh00730
Organism: Staphylococcus schweitzeri (Prokaryotes > Bacteria > Bacilli > Staphylococcus)
Derived from the reference map by orthology, which does not show that the pathway is active here.
Class: Metabolism > Metabolism of cofactors and vitamins

[Thiamine salvage pathway, HMP/HET => TMP (module M00899, complete in this genome)]
1. 5-(2-Hydroxyethyl)-4-methylthiazole => 4-Methyl-5-(2-phosphooxyethyl)thiazole. ATP + 5-(2-Hydroxyethyl)-4-methylthiazole <=> ADP + 4-Methyl-5-(2-phosphooxyethyl)thiazole (R04448, EC 2.7.1.50). Catalysed by hydroxyethylthiazole kinase: thiM (NCTC13712_02033).
2. New starting compound: 4-Amino-5-hydroxymethyl-2-methylpyrimidine => 4-Amino-2-methyl-5-(phosphooxymethyl)pyrimidine. ATP + 4-Amino-5-hydroxymethyl-2-methylpyrimidine <=> ADP + 4-Amino-2-methyl-5-(phosphooxymethyl)pyrimidine (R03471, EC 2.7.1.49). Catalysed by hydroxymethylpyrimidine/phosphomethylpyrimidine kinase: thiD (NCTC13712_02034).
3. 4-Amino-2-methyl-5-(phosphooxymethyl)pyrimidine => 4-Amino-5-hydroxymethyl-2-methylpyrimidine diphosphate. ATP + 4-Amino-2-methyl-5-(phosphooxymethyl)pyrimidine <=> ADP + 4-Amino-5-hydroxymethyl-2-methylpyrimidine diphosphate (R04509, EC 2.7.4.7). Catalysed by hydroxymethylpyrimidine/phosphomethylpyrimidine kinase: thiD.
4. 4-Amino-5-hydroxymethyl-2-methylpyrimidine diphosphate + 4-Methyl-5-(2-phosphooxyethyl)thiazole => Thiamin monophosphate. 4-Amino-5-hydroxymethyl-2-methylpyrimidine diphosphate + 4-Methyl-5-(2-phosphooxyethyl)thiazole <=> Diphosphate + Thiamin monophosphate (R03223, EC 2.5.1.3). Catalysed by thiamine-phosphate pyrophosphorylase: thiE (NCTC13712_02032).

[Further reactions]
Adenylyl-[sulfur-carrier protein] => Thiocarboxy-[sulfur-carrier protein]. [Enzyme]-S-sulfanylcysteine + Adenylyl-[sulfur-carrier protein] + Reduced acceptor <=> AMP + Thiocarboxy-[sulfur-carrier protein] + [Enzyme]-cysteine + Acceptor (R07461, EC 2.8.1.4). Catalysed by tRNA uracil 4-sulfurtransferase: thiI (NCTC13712_01705).
4-Amino-5-hydroxymethyl-2-methylpyrimidine diphosphate + 2-(2-Carboxy-4-methylthiazol-5-yl)ethyl phosphate => Thiamin monophosphate. 4-Amino-5-hydroxymethyl-2-methylpyrimidine diphosphate + 2-(2-Carboxy-4-methylthiazol-5-yl)ethyl phosphate <=> Thiamin monophosphate + Diphosphate + CO2 (R10712, EC 2.5.1.3). Catalysed by thiamine-phosphate pyrophosphorylase: thiE.
Thiamin monophosphate => Thiamine. Thiamin monophosphate + H2O <=> Thiamine + Orthophosphate (R02135, EC 3.1.3.1, 3.1.3.100). Catalysed by alkaline phosphatase: phoB (NCTC13712_02581); ribosome biogenesis GTPase / thiamine phosphate phosphatase: rsgA (NCTC13712_01166).
Thiamine => Thiamin diphosphate. ATP + Thiamine <=> AMP + Thiamin diphosphate (R00619, EC 2.7.6.2). Catalysed by thiamine pyrophosphokinase: thiN (NCTC13712_01168).
Thiamin diphosphate => Thiamin monophosphate. Thiamin diphosphate + H2O <=> Thiamin monophosphate + Orthophosphate (R00615, EC 3.6.1.-). Catalysed by ribosome biogenesis GTPase / thiamine phosphate phosphatase: rsgA.
Thiamin diphosphate => Thiamin triphosphate. Thiamin diphosphate + ADP <=> Thiamin triphosphate + AMP (R11319, EC 2.7.4.3). Catalysed by adenylate kinase: adk (NCTC13712_02177).
Thiamine => 4-Amino-5-hydroxymethyl-2-methylpyrimidine + 5-(2-Hydroxyethyl)-4-methylthiazole. Thiamine + H2O <=> 4-Amino-5-hydroxymethyl-2-methylpyrimidine + 5-(2-Hydroxyethyl)-4-methylthiazole + H+ (R02133, EC 3.5.99.2). Catalysed by thiaminase (transcriptional activator TenA): tenA (NCTC13712_02035).
4-Amino-5-aminomethyl-2-methylpyrimidine => 4-Amino-5-hydroxymethyl-2-methylpyrimidine. 4-Amino-5-aminomethyl-2-methylpyrimidine + H2O <=> 4-Amino-5-hydroxymethyl-2-methylpyrimidine + Ammonia (R09993, EC 3.5.99.2). Catalysed by thiaminase (transcriptional activator TenA): tenA.
[Enzyme]-cysteine + L-Cysteine => [Enzyme]-S-sulfanylcysteine. [Enzyme]-cysteine + L-Cysteine <=> [Enzyme]-S-sulfanylcysteine + L-Alanine (R07460, EC 2.8.1.7). Catalysed by cysteine desulfurase: iscS_1 (NCTC13712_01617), iscS_2 (NCTC13712_01706).

[Compounds on the reference map, across all species]
NAD+; Pyridoxal phosphate; Pyruvate; Glycine; Thiamin diphosphate; L-Tyrosine; L-Cysteine; D-Glyceraldehyde 3-phosphate; Thiamine; Thiamin monophosphate; 4-Amino-5-hydroxymethyl-2-methylpyrimidine; Thiamine acetic acid; Thiamin triphosphate; Aminoimidazole ribotide; 5-(2-Hydroxyethyl)-4-methylthiazole; 4-Methyl-5-(2-phosphooxyethyl)thiazole; 4-Amino-2-methyl-5-(phosphooxymethyl)pyrimidine; 4-Amino-5-hydroxymethyl-2-methylpyrimidine diphosphate; Thiamine aldehyde; 1-Deoxy-D-xylulose 5-phosphate; Iminoglycine; Sulfur-carrier protein; [Enzyme]-cysteine; [Enzyme]-S-sulfanylcysteine; Adenylyl-[sulfur-carrier protein]; Thiocarboxy-[sulfur-carrier protein]; N-Formyl-4-amino-5-aminomethyl-2-methylpyrimidine; 2-[(2R,5Z)-2-Carboxy-4-methylthiazol-5(2H)-ylidene]ethyl phosphate; 2-(2-Carboxy-4-methylthiazol-5-yl)ethyl phosphate; 4-Amino-5-aminomethyl-2-methylpyrimidine; ADP-5-ethyl-4-methylthiazole-2-carboxylate

[Modules complete in this genome]
Thiamine salvage pathway, HMP/HET => TMP (M00899)

[Related pathways]
Glycolysis / Gluconeogenesis; Purine metabolism; Glycine, serine and threonine metabolism; Cysteine and methionine metabolism; Phenylalanine, tyrosine and tryptophan biosynthesis; Vitamin B6 metabolism
